Proteasomal Pup-dependent pathway in Actinomadura citrea

Class: Protein degradation. Proteins placed by automatic annotation (unreviewed entries).

Other members. Genes: prcB (BJ999_004664, A0A7Y9GD64), prcA (BJ999_004553, A0A7Y9KCQ0), pafA (BJ999_004552, A0A7Y9KEB9), prcB (BJ999_004554, A0A7Y9KFR8), pup (BJ999_004555, A0A7Y9KG22)
